# O-Antigen nucleotide sugar biosynthesis - Corynebacterium pelargi
KEGG pathway cpeg00541
Organism: Corynebacterium pelargi (Prokaryotes > Bacteria > Actinomycetota > Corynebacterium)
Derived from the reference map by orthology, which does not show that the pathway is active here.
Class: Metabolism > Glycan biosynthesis and metabolism

dTDP-L-Rha biosynthesis, Glc-1P => dTDP-L-Rha (module M00793, complete in this genome):
(1) D-Glucose 1-phosphate => dTDP-glucose. dTTP + D-Glucose 1-phosphate <=> Diphosphate + dTDP-glucose (R02328, EC 2.7.7.24). Catalysed by glucose-1-phosphate thymidylyltransferase: rmlA (CPELA_10080).
(2) dTDP-glucose => dTDP-4-oxo-6-deoxy-D-glucose. dTDP-glucose <=> dTDP-4-oxo-6-deoxy-D-glucose + H2O (R06513, EC 4.2.1.46). Catalysed by dTDP-glucose 4,6-dehydratase: rmlB (CPELA_10070).
(3) dTDP-4-oxo-6-deoxy-D-glucose <=> dTDP-4-dehydro-beta-L-rhamnose (R06514, EC 5.1.3.13). Catalysed by dTDP-4-dehydrorhamnose 3,5-epimerase/reductase: rfbC (CPELA_10075).
(4) dTDP-4-dehydro-beta-L-rhamnose => dTDP-L-rhamnose. dTDP-L-rhamnose + NADP+ <=> dTDP-4-dehydro-beta-L-rhamnose + NADPH + H+ (R02777, EC 1.1.1.133). Catalysed by dTDP-4-dehydrorhamnose 3,5-epimerase/reductase: rfbC.

UDP-L-FucNAc biosynthesis, UDP-GlcNAc => UDP-L-FucNAc (module M00923, complete in this genome):
(1) UDP-N-acetyl-alpha-D-glucosamine => UDP-2-acetamido-2,6-dideoxy-beta-L-arabino-hexos-4-ulose. UDP-N-acetyl-alpha-D-glucosamine <=> UDP-2-acetamido-2,6-dideoxy-beta-L-arabino-hexos-4-ulose + H2O (R09697, EC 4.2.1.115). Catalysed by UDP-N-acetylglucosamine 4,6-dehydratase: capD (CPELA_00460).
(2) UDP-2-acetamido-2,6-dideoxy-beta-L-arabino-hexos-4-ulose <=> UDP-2-acetamido-2,6-dideoxy-beta-L-lyxo-4-hexulose (R12553, EC 1.1.1.367). Catalysed by UDP-2-acetamido-2,6-beta-L-arabino-hexul-4-ose reductase: CPELA_00510.
(3) UDP-2-acetamido-2,6-dideoxy-beta-L-lyxo-4-hexulose => UDP-2-acetamido-2,6-dideoxy-beta-L-talose. UDP-2-acetamido-2,6-dideoxy-beta-L-lyxo-4-hexulose + NADPH + H+ <=> UDP-2-acetamido-2,6-dideoxy-beta-L-talose + NADP+ (R12552, EC 1.1.1.367). Catalysed by UDP-2-acetamido-2,6-beta-L-arabino-hexul-4-ose reductase: CPELA_00510.
(4) UDP-2-acetamido-2,6-dideoxy-beta-L-talose <=> UDP-N-acetyl-beta-L-fucosamine (R10676, EC 5.1.3.28). Catalysed by UDP-N-acetyl-L-fucosamine synthase: wbpI (CPELA_00505).

Further reactions:
* UDP-glucose => UDP-glucuronate. UDP-glucose + H2O + 2 NAD+ <=> UDP-glucuronate + 2 NADH + 2 H+ (R00286, EC 1.1.1.22). Catalysed by UDPglucose 6-dehydrogenase: tuaD (CPELA_01150).
* UDP-N-acetyl-alpha-D-glucosamine => UDP-N-acetyl-2-amino-2-deoxy-D-glucuronate. UDP-N-acetyl-alpha-D-glucosamine + 2 NAD+ + H2O <=> UDP-N-acetyl-2-amino-2-deoxy-D-glucuronate + 2 NADH + 2 H+ (R00421, EC 1.1.1.136). Catalysed by UDP-N-acetyl-D-glucosamine dehydrogenase: wbpA (CPELA_00465).
* D-Mannose 1-phosphate <=> GDP-mannose. GTP + D-Mannose 1-phosphate <=> Diphosphate + GDP-mannose (R00885, EC 2.7.7.13). Catalysed by mannose-1-phosphate guanylyltransferase: hddC (CPELA_08420).
* D-Glucose 1-phosphate <=> UDP-glucose. UTP + D-Glucose 1-phosphate <=> Diphosphate + UDP-glucose (R00289, EC 2.7.7.9). Catalysed by UTP--glucose-1-phosphate uridylyltransferase: gtaB (CPELA_07555).
* N-Acetyl-alpha-D-glucosamine 1-phosphate => UDP-N-acetyl-alpha-D-glucosamine. UTP + N-Acetyl-alpha-D-glucosamine 1-phosphate <=> Diphosphate + UDP-N-acetyl-alpha-D-glucosamine (R00416, EC 2.7.7.23). Catalysed by bifunctional UDP-N-acetylglucosamine pyrophosphorylase / glucosamine-1-phosphate N-acetyltransferase: glmU (CPELA_07350).

Modules complete in this genome:
* dTDP-L-Rha biosynthesis, Glc-1P => dTDP-L-Rha (M00793)
* UDP-L-FucNAc biosynthesis, UDP-GlcNAc => UDP-L-FucNAc (M00923)
